Peptidoglycan biosynthesis - Proteiniclasticum sp. QWL-01
KEGG pathway proq00550
Organism: Proteiniclasticum sp. QWL-01 (Prokaryotes > Bacteria > Clostridia > Proteiniclasticum)
Projected from a reference pathway through KEGG orthologs, so not all of it need apply to this organism.
Only part of this genome's gene assignments is listed here.
Class: Metabolism > Glycan biosynthesis and metabolism

Reactions
  UDP-N-acetyl-3-(1-carboxyvinyl)-D-glucosamine => UDP-N-acetylmuramate. UDP-N-acetylmuramate + NAD+ <=> UDP-N-acetyl-3-(1-carboxyvinyl)-D-glucosamine + NADH + H+ (R03191, EC 1.3.1.98). Catalysed by UDP-N-acetylmuramate dehydrogenase: murB (P6M73_03980).
  UDP-N-acetylmuramate => UDP-N-acetylmuramoyl-L-alanine. ATP + UDP-N-acetylmuramate + L-Alanine <=> ADP + Orthophosphate + UDP-N-acetylmuramoyl-L-alanine (R03193, EC 6.3.2.8). Catalysed by UDP-N-acetylmuramate--alanine ligase: murC (P6M73_14910).
  UDP-N-acetylmuramoyl-L-alanine => UDP-N-acetylmuramoyl-L-alanyl-D-glutamate. ATP + UDP-N-acetylmuramoyl-L-alanine + D-Glutamate <=> ADP + Orthophosphate + UDP-N-acetylmuramoyl-L-alanyl-D-glutamate (R02783, EC 6.3.2.9). Catalysed by UDP-N-acetylmuramoylalanine--D-glutamate ligase: murD (P6M73_14055).
  UDP-N-acetylmuramoyl-L-alanyl-gamma-D-glutamyl-L-lysine + D-Alanyl-D-alanine => UDPMurNAc(oyl-L-Ala-D-gamma-Glu-L-Lys-D-Ala-D-Ala). ATP + UDP-N-acetylmuramoyl-L-alanyl-gamma-D-glutamyl-L-lysine + D-Alanyl-D-alanine <=> ADP + Orthophosphate + UDPMurNAc(oyl-L-Ala-D-gamma-Glu-L-Lys-D-Ala-D-Ala) (R04573, EC 6.3.2.10). Catalysed by UDP-N-acetylmuramoyl-tripeptide--D-alanyl-D-alanine ligase: murF (P6M73_07070).
  UDPMurNAc(oyl-L-Ala-D-gamma-Glu-L-Lys-D-Ala-D-Ala) + di-trans,poly-cis-Undecaprenyl phosphate => MurAc(oyl-L-Ala-D-gamma-Glu-L-Lys-D-Ala-D-Ala)-diphospho-undecaprenol. UDPMurNAc(oyl-L-Ala-D-gamma-Glu-L-Lys-D-Ala-D-Ala) + di-trans,poly-cis-Undecaprenyl phosphate <=> UMP + MurAc(oyl-L-Ala-D-gamma-Glu-L-Lys-D-Ala-D-Ala)-diphospho-undecaprenol (R05629, EC 2.7.8.13). Catalysed by phospho-N-acetylmuramoyl-pentapeptide-transferase: mraY (P6M73_07075).
  UDP-N-acetylmuramoyl-L-alanyl-gamma-D-glutamyl-meso-2,6-diaminopimelate + D-Alanyl-D-alanine => UDP-N-acetylmuramoyl-L-alanyl-D-glutamyl-6-carboxy-L-lysyl-D-alanyl-D-alanine. ATP + UDP-N-acetylmuramoyl-L-alanyl-gamma-D-glutamyl-meso-2,6-diaminopimelate + D-Alanyl-D-alanine <=> ADP + Orthophosphate + UDP-N-acetylmuramoyl-L-alanyl-D-glutamyl-6-carboxy-L-lysyl-D-alanyl-D-alanine (R04617, EC 6.3.2.10). Catalysed by UDP-N-acetylmuramoyl-tripeptide--D-alanyl-D-alanine ligase: murF.
  UDP-N-acetylmuramoyl-L-alanyl-D-glutamyl-6-carboxy-L-lysyl-D-alanyl-D-alanine + di-trans,poly-cis-Undecaprenyl phosphate => Undecaprenyl-diphospho-N-acetylmuramoyl-L-alanyl-D-glutamyl-meso-2,6-diaminopimeloyl-D-alanyl-D-alanine. UDP-N-acetylmuramoyl-L-alanyl-D-glutamyl-6-carboxy-L-lysyl-D-alanyl-D-alanine + di-trans,poly-cis-Undecaprenyl phosphate <=> UMP + Undecaprenyl-diphospho-N-acetylmuramoyl-L-alanyl-D-glutamyl-meso-2,6-diaminopimeloyl-D-alanyl-D-alanine (R05630, EC 2.7.8.13). Catalysed by phospho-N-acetylmuramoyl-pentapeptide-transferase: mraY.
  UDP-N-acetyl-3-(1-carboxyvinyl)-D-glucosamine => UDP-N-acetylmuramate. UDP-N-acetylmuramate + NADP+ <=> UDP-N-acetyl-3-(1-carboxyvinyl)-D-glucosamine + NADPH + H+ (R03192, EC 1.3.1.98). Catalysed by UDP-N-acetylmuramate dehydrogenase: murB.

Other genes on the map
  P6M73_03965: FtsW/RodA/SpoVE family cell cycle protein [K03588; EC 2.4.99.28]
  P6M73_07080: FtsW/RodA/SpoVE family cell cycle protein [K03588; EC 2.4.99.28]
  P6M73_06855: transglycosylase domain-containing protein [K05366; EC 2.4.99.28, 3.4.16.4]
  P6M73_06290: penicillin-binding transpeptidase domain-containing protein [K05515; EC 3.4.16.4]
  P6M73_07065: penicillin-binding transpeptidase domain-containing protein [K08384]
